# Protein translocation > mitochondrion > inner mitochondrion membrane TIM translocation system > component B14-7

Organism: Davidia involucrata
Source: MapMan bin assignment (PLAZA 5.0)

Genes assigned to this bin (1):
- Dinv14277

Identifier: 23.2.3.8
Parent bin: Protein translocation > mitochondrion > inner mitochondrion membrane TIM translocation system
